Pathway: SNARE interactions in vesicular transport - Andrographis paniculata
KEGG pathway apan04130
Organism: Andrographis paniculata (Eukaryotes > Plants > Eudicots > Acanthus family)
Genes are placed on KEGG's reference pathway by orthology. The organism may not use every step.
Class: Genetic Information Processing > Folding, sorting and degradation

[Interactions and regulation (reference wiring, genes placed by orthology)]
  127239873 [YKT6]/127263651 [YKT6] activates the complex of 127242446 [VTI1] group (127242446 [VTI1], 127242743 [VTI1], 127255323 [VTI1], 127258281 [VTI1]) + 127247771 [SYP5]/127249895 [SYP5]/127264663 [SYP5].
  127241895 [SFT1]/127242350 [SFT1] activates the complex of 127239873 [YKT6]/127263651 [YKT6] + 127252424 [GOSR1]/127255992 [GOSR1] + 127245779 [STX5]/127250691 [STX5]/127255978 [STX5].
  127251688 [BET1]/127266430 [BET1] activates the complex of 127254526 [SEC22]/127259318 [SEC22]/127262922 [SEC22] + 127239820 [GOSR2] group (127239820 [GOSR2], 127239821 [GOSR2], 127245233 [GOSR2], 127245237 [GOSR2], 127266313 [GOSR2]) + 127245779 [STX5]/127250691 [STX5]/127255978 [STX5].
  127254526 [SEC22]/127259318 [SEC22]/127262922 [SEC22] activates the complex of 127256453 [SEC20] + 127258955 [USE1] + 127259656 [STX18].

[Genes]
  127240116: syntaxin-132-like isoform X1 [K08486]
  127240481: syntaxin-125-like [K08486]
  127241022: syntaxin-132 [K08486]
  127249866: syntaxin-related protein KNOLLE [K08486]
  127251979: syntaxin-121-like [K08486]
  127258557: syntaxin-112-like [K08486]
  127261319: syntaxin-112-like [K08486]
  127261310: syntaxin-43-like isoform X1 [K08489]
  127245779: syntaxin-31 [K08490]
  127250691: syntaxin-32-like [K08490]
  127255978: syntaxin-32-like isoform X1 [K08490]
  127259656: syntaxin-81 [K08492]
  127242446: vesicle transport v-SNARE 11-like [K08493]
  127242743: vesicle transport v-SNARE 12-like [K08493]
  127255323: vesicle transport v-SNARE 13-like [K08493]
  127258281: vesicle transport v-SNARE 13-like [K08493]
  127252424: Golgi SNAP receptor complex member 1-2 [K08495]
  127255992: Golgi SNAP receptor complex member 1-1 [K08495]
  127239820: membrin-11-like [K08496]
  127239821: membrin-11-like [K08496]
  127245233: membrin-11-like [K08496]
  127245237: membrin-11-like [K08496]
  127266313: membrin-11 [K08496]
  127256453: uncharacterized protein LOC127256453 [K08497]
  127240670: syntaxin-61 [K08500]
  127247771: syntaxin-51-like [K08503]
  127249895: syntaxin-52-like isoform X1 [K08503]
  127264663: syntaxin-52-like [K08503]
  127251688: bet1-like SNARE 1-1 [K08504]
  127266430: bet1-like SNARE 1-2 isoform X1 [K08504]
  127241895: bet1-like protein At4g14600 isoform X1 [K08505]
  127242350: bet1-like protein At4g14600 isoform X1 [K08505]
  127239975: syntaxin-71 [K08506]
  127253810: syntaxin-71-like [K08506]
  127258955: uncharacterized protein LOC127258955 [K08507]
  127242945: vesicle-associated membrane protein 721-like [K08515]
  127243802: vesicle-associated membrane protein 727 [K08515]
  127244178: vesicle-associated membrane protein 721 [K08515]
  127249391: vesicle-associated membrane protein 724-like [K08515]
  127250340: putative vesicle-associated membrane protein 726 [K08515]
  127252612: putative vesicle-associated membrane protein 726 isoform X1 [K08515]
  127253487: vesicle-associated membrane protein 714 [K08515]
  127256118: vesicle-associated membrane protein 727-like isoform X1 [K08515]
  127259204: vesicle-associated membrane protein 721-like [K08515]
  127259592: vesicle-associated membrane protein 721-like [K08515]
  127265433: vesicle-associated membrane protein 711 [K08515]
  127266609: vesicle-associated membrane protein 724 [K08515]
  127239873: VAMP-like protein YKT61 [K08516]
  127263651: VAMP-like protein YKT61 isoform X1 [K08516]
  127254526: 25.3 kDa vesicle transport protein-like [K08517]
  127259318: 25.3 kDa vesicle transport protein isoform X1 [K08517]
  127262922: 25.3 kDa vesicle transport protein [K08517]
